A KEGG organism pathway
Organism: Mycobacterium lepraemurium (Prokaryotes > Bacteria > Actinomycetota > Mycobacterium)
Derived from the reference map by orthology, which does not show that the pathway is active here.

Reactions
- Ubiquinone + NADH + H+ => Ubiquinol + NAD+. Ubiquinone + NADH + H+ + 4 H+ <=> Ubiquinol + NAD+ + 4 H+ (R11945, EC 7.1.1.2). Catalysed by NADH-quinone oxidoreductase subunit A: MLM_3232; NADH-quinone oxidoreductase subunit B: MLM_3233; NADH-quinone oxidoreductase subunit C: MLM_3234.

This pathway is Oxidative phosphorylation - Mycobacterium lepraemurium.
KEGG pathway mlp00190
Class: Metabolism > Energy metabolism

Modules complete in this genome
- NADH:quinone oxidoreductase, prokaryotes (M00144)
- F-type ATPase, prokaryotes and chloroplasts (M00157)
